Butanoate metabolism - Mycolicibacterium neoaurum NRRL B-3805
KEGG pathway myn00650
Organism: Mycolicibacterium neoaurum NRRL B-3805 (Prokaryotes > Bacteria > Actinomycetota > Mycolicibacterium)
Genes are placed on KEGG's reference pathway by orthology. The organism may not use every step.
Class: Metabolism > Carbohydrate metabolism

[GABA (gamma-Aminobutyrate) shunt (module M00027, complete in this genome)]
1. L-Glutamate => 4-Aminobutanoate. L-Glutamate <=> 4-Aminobutanoate + CO2 (R00261, EC 4.1.1.15). Catalysed by glutamate decarboxylase: MyAD_07255.
2. 4-Aminobutanoate <=> Succinate semialdehyde. 4-Aminobutanoate + 2-Oxoglutarate <=> Succinate semialdehyde + L-Glutamate (R01648, EC 2.6.1.19). Catalysed by 4-aminobutyrate aminotransferase / (S)-3-amino-2-methylpropionate transaminase / 5-aminovalerate transaminase: MyAD_12305.
3. Succinate semialdehyde => Succinate. Succinate semialdehyde + NAD+ + H2O <=> Succinate + NADH + H+ (R00713, EC 1.2.1.16). Catalysed by succinate-semialdehyde dehydrogenase / glutarate-semialdehyde dehydrogenase: MyAD_16405, MyAD_16445, MyAD_21345, MyAD_22115. Alternatively: Succinate semialdehyde + NADP+ + H2O <=> Succinate + NADPH + H+ (R00714, EC 1.2.1.16, 1.2.1.79). Catalysed by succinate-semialdehyde dehydrogenase / glutarate-semialdehyde dehydrogenase: MyAD_16405, MyAD_16445, MyAD_21345, MyAD_22115.

[Ketone body biosynthesis, acetyl-CoA => acetoacetate/3-hydroxybutyrate/acetone (module M00088, partly present)]
1. Acetyl-CoA <=> Acetoacetyl-CoA. 2 Acetyl-CoA <=> CoA + Acetoacetyl-CoA (R00238, EC 2.3.1.9). Catalysed by acetyl-CoA C-acetyltransferase: MyAD_02955, MyAD_08630, MyAD_09910, MyAD_15385, MyAD_16175, MyAD_16185, MyAD_19715, MyAD_21170, MyAD_22070, MyAD_22450, MyAD_22855, MyAD_23725.
2. Acetoacetyl-CoA + Acetyl-CoA => (S)-3-Hydroxy-3-methylglutaryl-CoA. (S)-3-Hydroxy-3-methylglutaryl-CoA + CoA <=> Acetyl-CoA + H2O + Acetoacetyl-CoA (R01978, EC 2.3.3.10). Catalysed by hydroxymethylglutaryl-CoA synthase: MyAD_16180.
3. (S)-3-Hydroxy-3-methylglutaryl-CoA => Acetoacetate + Acetyl-CoA. (S)-3-Hydroxy-3-methylglutaryl-CoA <=> Acetyl-CoA + Acetoacetate (R01360, EC 4.1.3.4). Catalysed by hydroxymethylglutaryl-CoA lyase: MyAD_09355.
4. Acetoacetate <=> (R)-3-Hydroxybutanoate. (R)-3-Hydroxybutanoate + NAD+ <=> Acetoacetate + NADH + H+ (R01361, EC 1.1.1.30). Catalysed by 3-hydroxybutyrate dehydrogenase: MyAD_24210.
5. From the product of step 3: Acetoacetate => Acetone. Reaction R01366. No gene is listed for this step.

[Further reactions]
- Acetoacetate <=> Acetoacetyl-CoA. Succinyl-CoA + Acetoacetate <=> Succinate + Acetoacetyl-CoA (R00410, EC 2.8.3.5). Catalysed by 3-oxoacid CoA-transferase subunit A: MyAD_08640; 3-oxoacid CoA-transferase subunit B: MyAD_08635.
- Acetoacetate => Acetoacetyl-CoA. ATP + Acetoacetate + CoA <=> AMP + Diphosphate + Acetoacetyl-CoA (R01357, EC 6.2.1.16). Catalysed by acetoacetyl-CoA synthetase: MyAD_24205.
- Succinate <=> Fumarate. Quinone + Succinate <=> Hydroquinone + Fumarate (R02164, EC 1.3.5.1). Catalysed by succinate dehydrogenase flavoprotein subunit: sdhA (MyAD_03035), MyAD_07810; succinate dehydrogenase iron-sulfur subunit: MyAD_03030, MyAD_07805; succinate dehydrogenase cytochrome b subunit: MyAD_07820; succinate dehydrogenase membrane anchor subunit: MyAD_07815.
- Pyruvate => (S)-2-Acetolactate. (S)-2-Acetolactate + CO2 <=> 2 Pyruvate (R00226, EC 2.2.1.6). Catalysed by acetolactate synthase I/II/III large subunit: MyAD_10395, MyAD_18040; acetolactate synthase I/III small subunit: MyAD_10400.
- (R)-Acetoin <=> (R,R)-Butane-2,3-diol. (R,R)-Butane-2,3-diol + NAD+ <=> (R)-Acetoin + NADH + H+ (R02946, EC 1.1.1.4). Catalysed by (R,R)-butanediol dehydrogenase / meso-butanediol dehydrogenase / diacetyl reductase: MyAD_01040; meso-butanediol dehydrogenase / (S,S)-butanediol dehydrogenase / diacetyl reductase: MyAD_01035, MyAD_13075.
- Diacetyl => (R)-Acetoin. (R)-Acetoin + NAD+ <=> Diacetyl + NADH + H+ (R02855, EC 1.1.1.303). Catalysed by (R,R)-butanediol dehydrogenase / meso-butanediol dehydrogenase / diacetyl reductase: MyAD_01040; meso-butanediol dehydrogenase / (S,S)-butanediol dehydrogenase / diacetyl reductase: MyAD_01035, MyAD_13075.
- Diacetyl => (S)-Acetoin. Diacetyl + NADH + H+ <=> (S)-Acetoin + NAD+ (R09078, EC 1.1.1.304). Catalysed by meso-butanediol dehydrogenase / (S,S)-butanediol dehydrogenase / diacetyl reductase: MyAD_01035, MyAD_13075.
- (S)-Acetoin <=> (S,S)-Butane-2,3-diol. (S,S)-Butane-2,3-diol + NAD+ <=> (S)-Acetoin + NADH + H+ (R03707, EC 1.1.1.76). Catalysed by meso-butanediol dehydrogenase / (S,S)-butanediol dehydrogenase / diacetyl reductase: MyAD_01035, MyAD_13075.
- Pyruvate => Acetyl-CoA. 2 Reduced ferredoxin + Acetyl-CoA + CO2 + 2 H+ <=> 2 Oxidized ferredoxin + Pyruvate + CoA (R01196, EC 1.2.7.11). Catalysed by 2-oxoglutarate/2-oxoacid ferredoxin oxidoreductase subunit alpha: MyAD_18885; 2-oxoglutarate/2-oxoacid ferredoxin oxidoreductase subunit beta: MyAD_18880.
- Butanal => Butanoyl-CoA. Butanal + CoA + NAD+ <=> Butanoyl-CoA + NADH + H+ (R01172, EC 1.2.1.10). Catalysed by acetaldehyde dehydrogenase: MyAD_16600, MyAD_23810.
- Crotonoyl-CoA <=> (S)-3-Hydroxybutanoyl-CoA. (S)-3-Hydroxybutanoyl-CoA <=> Crotonoyl-CoA + H2O (R03026, EC 4.2.1.17). Catalysed by enoyl-CoA hydratase: MyAD_10210, MyAD_13170, MyAD_19315, MyAD_21195; 3-hydroxyacyl-CoA dehydrogenase / enoyl-CoA hydratase / 3-hydroxybutyryl-CoA epimerase: MyAD_22850.
- (S)-3-Hydroxybutanoyl-CoA <=> Acetoacetyl-CoA. (S)-3-Hydroxybutanoyl-CoA + NAD+ <=> Acetoacetyl-CoA + NADH + H+ (R01975, EC 1.1.1.35). Catalysed by 3-hydroxyacyl-CoA dehydrogenase / enoyl-CoA hydratase / 3-hydroxybutyryl-CoA epimerase: MyAD_22850.
- (S)-3-Hydroxybutanoyl-CoA <=> Acetoacetyl-CoA. (S)-3-Hydroxybutanoyl-CoA + NADP+ <=> Acetoacetyl-CoA + NADPH + H+ (R01976, EC 1.1.1.157). Catalysed by 3-hydroxybutyryl-CoA dehydrogenase: MyAD_05195.
- (S)-3-Hydroxybutanoyl-CoA <=> (R)-3-Hydroxybutanoyl-CoA (R03276, EC 5.1.2.3). Catalysed by 3-hydroxyacyl-CoA dehydrogenase / enoyl-CoA hydratase / 3-hydroxybutyryl-CoA epimerase: MyAD_22850.
- meso-2,3-Butanediol <=> (S)-Acetoin. meso-2,3-Butanediol + NAD+ <=> (S)-Acetoin + NADH + H+ (R10504, EC 1.1.1.-). Catalysed by (R,R)-butanediol dehydrogenase / meso-butanediol dehydrogenase / diacetyl reductase: MyAD_01040.
- meso-2,3-Butanediol <=> (R)-Acetoin. meso-2,3-Butanediol + NAD+ <=> (R)-Acetoin + NADH + H+ (R10505, EC 1.1.1.-). Catalysed by meso-butanediol dehydrogenase / (S,S)-butanediol dehydrogenase / diacetyl reductase: MyAD_01035, MyAD_13075.

[Compounds on the reference map, across all species]
Pyruvate; Acetyl-CoA; L-Glutamate; 2-Oxoglutarate; Succinate; Succinyl-CoA; Fumarate; Methanol; Butanoyl-CoA; Acetoacetate; Acetone; Succinate semialdehyde; Butanoic acid; Acetoacetyl-CoA; 4-Aminobutanoate; (S)-3-Hydroxy-3-methylglutaryl-CoA; (R)-Malate; Diacetyl; (R)-Acetoin; Crotonoyl-CoA; 4-Hydroxybutanoic acid; (R)-3-Hydroxybutanoate; (S)-3-Hydroxybutanoyl-CoA; Maleic acid; Butanal; (S)-Acetoin; Propan-2-ol; Vinylacetyl-CoA; Glutaconyl-1-CoA; Butanoylphosphate; 2-Hydroxyglutarate; (R,R)-Butane-2,3-diol; (S,S)-Butane-2,3-diol; 2-Hydroxyglutaryl-CoA; (R)-3-Hydroxybutanoyl-CoA; (R)-3-((R)-3-Hydroxybutanoyloxy)butanoate; (S)-2-Acetolactate; 1-Butanol; Poly-beta-hydroxybutyrate; 3-Butynoate; 3-Butyn-1-al; 3-Butyn-1-ol; 4-Hydroxybutyryl-CoA; Methyl acetate; meso-2,3-Butanediol; Propane; Butane

[Modules complete in this genome]
- GABA (gamma-Aminobutyrate) shunt (M00027)

[Related pathways]
- Glycolysis / Gluconeogenesis; Citrate cycle (TCA cycle); Alanine, aspartate and glutamate metabolism; Arginine and proline metabolism; Pyruvate metabolism; Vitamin B6 metabolism
